Organism: Falsiruegeria litorea R37. Proteins placed by automatic annotation (unreviewed entries).

Sub-pathway: L-homocysteine from S-adenosyl-L-homocysteine
Step 1 of 1: adenosylhomocysteinase (EC 3.13.2.1). Genes: ahcY (TRL7639_03992, A0A1Y5TT99)
  S-adenosyl-L-homocysteine + H2O = L-homocysteine + adenosine [RHEA:21708]

Pathway: L-homocysteine biosynthesis (amino-acid biosynthesis) in Falsiruegeria litorea R37.
